Organism: Davidia involucrata
Source: MapMan bin assignment (PLAZA 5.0)

Genes assigned to this bin (1):
- Dinv19085

MapMan bin: Clade-specific metabolism > Brassicaceae > glucosinolate biosynthesis > secondary modifications > benzoyl-CoA ligase (BZO1)
Identifier: 30.1.1.10.5
Parent bin: Clade-specific metabolism > Brassicaceae > glucosinolate biosynthesis > secondary modifications
